Murein Recycling in Paracoccus solventivorans DSM 6637
Subsystem of EMBL GEMs Paracoccus solventivorans DSM 6637, a genome-scale metabolic model of Paracoccus solventivorans DSM 6637. It holds 26 reactions and 15 genes.
The model file names no subsystems; reactions are grouped by the subsystem or pathway that their identifiers have in BiGG, VMH, KEGG or MetaCyc, so a group may be only a fragment of its pathway.

reaction | equation | compartment | EC | gene rule | PMID
Murein D,D-endopeptidase (murein5px4p) (periplasm) | H2O + Two disacharide linked murein units, pentapeptide crosslinked tetrapeptide (A2pm->D-ala) (middle of chain) → Two linked disacharide pentapeptide and tetrapeptide murein units (uncrosslinked, middle of chain) | periplasm | - | WP_073067042.1 | -
Murein D,D-endopeptidase (murein4px4px4p) (periplasm) | H2O + Three disacharide linked murein units (tetrapeptide crosslinked tetrapeptide (A2pm->D-ala) & tetrapeptide corsslinked tetrapeptide (A2pm->D-ala)) (middle of chain) → Three disacharide linked murein units (tetrapeptide crosslinked tetrapeptide (A2pm->D-ala), one uncrosslinked tetrapaptide) (middle of chain) | periplasm | - | WP_073067042.1 | -
Murein lytic transglycosylase (murein4px4p4p) (periplasm) | Three disacharide linked murein units (tetrapeptide crosslinked tetrapeptide (A2pm->D-ala), one uncrosslinked tetrapaptide) (middle of chain) → N-Acetyl-D-glucosamine(anhydrous)N-Acetylmuramyl-tetrapeptide + Two disacharide linked murein units, tetrapeptide corsslinked tetrapeptide (A2pm->D-ala) (middle of chain) | periplasm | - | WP_073061890.1 or WP_073062273.1 or WP_073068656.1 or WP_084732080.1 | -
N-Acetyl-D-glucosamine(anhydrous)N-Acetylmuramyl-tetrapeptide amidase (periplasm) | N-Acetyl-D-glucosamine(anhydrous)N-Acetylmuramyl-tetrapeptide + H2O → L-alanine-D-glutamate-meso-2,6-diaminoheptanedioate-D-alanine + N-Acetyl-D-glucosamine(anhydrous)N-Acetylmuramic acid | periplasm | - | WP_084732033.1 | -
Tetrapeptide (LalaDgluMdapDala) transport via ABC system (periplasm) | ATP [cytosol] + H2O [cytosol] + L-alanine-D-glutamate-meso-2,6-diaminoheptanedioate-D-alanine [periplasm] → L-alanine-D-glutamate-meso-2,6-diaminoheptanedioate-D-alanine [cytosol] + ADP [cytosol] + H+ [cytosol] + Phosphate [cytosol] | several | - | - | -
Tetrapeptide L,D-carboxypeptidase | L-alanine-D-glutamate-meso-2,6-diaminoheptanedioate-D-alanine + H2O → L-alanine-D-glutamate-meso-2,6-diaminoheptanedioate + D-Alanine | cytosol | - | - | -
UDP-N-acetylmuramate:L-alanyl-gamma-D-glutamyl-meso-diaminopimelate ligase | L-alanine-D-glutamate-meso-2,6-diaminoheptanedioate + ATP + UDP-N-acetylmuramate → ADP + H+ + Phosphate + UDP-N-acetylmuramoyl-L-alanyl-D-gamma-glutamyl-meso-2,6-diaminopimelate | cytosol | - | - | -
GlcNAc-anhMurNAc tetrapeptide transport in via proton symport (periplasm) | N-Acetyl-D-glucosamine(anhydrous)N-Acetylmuramyl-tetrapeptide [periplasm] + H+ [periplasm] → N-Acetyl-D-glucosamine(anhydrous)N-Acetylmuramyl-tetrapeptide [cytosol] + H+ [cytosol] | several | - | - | -
N-Acetyl-D-glucosamine(anhydrous)N-Acetylmuramyl-tetrapeptide amidase | N-Acetyl-D-glucosamine(anhydrous)N-Acetylmuramyl-tetrapeptide + H2O → L-alanine-D-glutamate-meso-2,6-diaminoheptanedioate-D-alanine + N-Acetyl-D-glucosamine(anhydrous)N-Acetylmuramic acid | cytosol | - | WP_084732067.1 | -
N-Acetyl-D-glucosamine(anhydrous)N-Acetylmuramyl beta -1,4-N-acetylglucosaminidase | N-Acetyl-D-glucosamine(anhydrous)N-Acetylmuramic acid + H2O → N-Acetyl-D-glucosamine + 1,6-anhydrous-N-Acetylmuramate | cytosol | - | WP_073063090.1 | -
N-acetylglucosamine kinase | N-Acetyl-D-glucosamine + ATP → N-Acetyl-D-glucosamine 6-phosphate + ADP + H+ | cytosol | 2.7.1.59 | WP_073065364.1 | -
1,6-anhydrous-N-Acetylmuramate kinase | 1,6-anhydrous-N-Acetylmuramate + ATP + H2O → N-acetylmuramate 6-phosphate + ADP + H+ | cytosol | - | WP_073064291.1 | -
N-Acetyl-D-glucosamine(anhydrous)N-Acetylmuramyl-tetrapeptide beta -1,4-N-acetylglucosaminidase | N-Acetyl-D-glucosamine(anhydrous)N-Acetylmuramyl-tetrapeptide + H2O → N-Acetyl-D-glucosamine + 1,6-anhydrous-N-Acetylmuramyl-tetrapeptide | cytosol | - | WP_073063090.1 | -
Anhydrous-N-Acetylmuramyl-tetrapeptide amidase | 1,6-anhydrous-N-Acetylmuramyl-tetrapeptide + H2O → L-alanine-D-glutamate-meso-2,6-diaminoheptanedioate-D-alanine + 1,6-anhydrous-N-Acetylmuramate | cytosol | - | WP_084732067.1 | -
Murein D,D-endopeptidase (murein4px4p) (periplasm) | H2O + Two disacharide linked murein units, tetrapeptide corsslinked tetrapeptide (A2pm->D-ala) (middle of chain) → Two linked disacharide tetrapeptide murein units (uncrosslinked, middle of chain) | periplasm | - | WP_073067042.1 | -
Murein lytic transglycosylase (murein4p4p) (periplasm) | Two linked disacharide tetrapeptide murein units (uncrosslinked, middle of chain) → 2 N-Acetyl-D-glucosamine(anhydrous)N-Acetylmuramyl-tetrapeptide | periplasm | - | WP_073061890.1 or WP_073062273.1 or WP_073068656.1 or WP_084732080.1 | -
Murein L,D-endopeptidase (murein3px3p) (periplasm) | H2O + Two disacharide linked murein units, tripeptide crosslinked tripeptide (A2pm->A2pm) (middle of chain) → Two linked disacharide tripeptide murein units (uncrosslinked, middle of chain) | periplasm | - | WP_073060586.1 or WP_073065400.1 or WP_073065403.1 or WP_073067569.1 or WP_084731908.1 | -
Murein lytic transglycosylase (murein3p3p) (periplasm) | Two linked disacharide tripeptide murein units (uncrosslinked, middle of chain) → 2 N-Acetyl-D-glucosamine(anhydrous)N-Acetylmuramyl-tripeptide | periplasm | - | WP_073061890.1 or WP_073062273.1 or WP_073068656.1 or WP_084732080.1 | -
N-Acetyl-D-glucosamine(anhydrous)N-Acetylmuramyl-tripeptide amidase (periplasm) | N-Acetyl-D-glucosamine(anhydrous)N-Acetylmuramyl-tripeptide + H2O → L-alanine-D-glutamate-meso-2,6-diaminoheptanedioate + N-Acetyl-D-glucosamine(anhydrous)N-Acetylmuramic acid | periplasm | - | WP_084732033.1 | -
Tripeptide (LalaDgluMdap) transport via ABC system (periplasm) | ATP [cytosol] + H2O [cytosol] + L-alanine-D-glutamate-meso-2,6-diaminoheptanedioate [periplasm] → L-alanine-D-glutamate-meso-2,6-diaminoheptanedioate [cytosol] + ADP [cytosol] + H+ [cytosol] + Phosphate [cytosol] | several | - | - | -
GlcNAc-anhMurNAc tripeptide transport in via proton symport (periplasm) | N-Acetyl-D-glucosamine(anhydrous)N-Acetylmuramyl-tripeptide [periplasm] + H+ [periplasm] → N-Acetyl-D-glucosamine(anhydrous)N-Acetylmuramyl-tripeptide [cytosol] + H+ [cytosol] | several | - | - | -
N-Acetyl-D-glucosamine(anhydrous)N-Acetylmuramyl-tripeptide amidase | N-Acetyl-D-glucosamine(anhydrous)N-Acetylmuramyl-tripeptide + H2O → L-alanine-D-glutamate-meso-2,6-diaminoheptanedioate + N-Acetyl-D-glucosamine(anhydrous)N-Acetylmuramic acid | cytosol | - | WP_084732067.1 | -
N-Acetyl-D-glucosamine(anhydrous)N-Acetylmuramyl-tripeptide beta -1,4-N-acetylglucosaminidase | N-Acetyl-D-glucosamine(anhydrous)N-Acetylmuramyl-tripeptide + H2O → N-Acetyl-D-glucosamine + 1,6-anhydrous-N-Acetylmuramyl-tripeptide | cytosol | - | WP_073063090.1 | -
Anhydrous-N-Acetylmuramyl-tripeptide amidase | 1,6-anhydrous-N-Acetylmuramyl-tripeptide + H2O → L-alanine-D-glutamate-meso-2,6-diaminoheptanedioate + 1,6-anhydrous-N-Acetylmuramate | cytosol | - | WP_084732067.1 | -
Murein L,D-endopeptidase (murein5px3p) (periplasm) | H2O + Two disacharide linked murein units, pentapeptide corsslinked tripeptide (A2pm->A2pm) (middle of chain) → Two linked disacharide pentapeptide and tripeptide murein units (uncrosslinked, middle of chain) | periplasm | - | WP_073060586.1 or WP_073065400.1 or WP_073065403.1 or WP_073067569.1 or WP_084731908.1 | -
Murein lytic transglycosylase (murein4p3p) (periplasm) | Two linked disacharide tetrapeptide and tripeptide murein units (uncrosslinked, middle of chain) → N-Acetyl-D-glucosamine(anhydrous)N-Acetylmuramyl-tripeptide + N-Acetyl-D-glucosamine(anhydrous)N-Acetylmuramyl-tetrapeptide | periplasm | - | WP_073061890.1 or WP_073062273.1 or WP_073068656.1 or WP_084732080.1 | -